Purine metabolism - Crassaminicella thermophila
KEGG pathway crs00230
Organism: Crassaminicella thermophila (Prokaryotes > Bacteria > Clostridia > Crassaminicella)
Derived from the reference map by orthology, which does not show that the pathway is active here.
Class: Metabolism > Nucleotide metabolism

De novo purine biosynthesis, PRPP + glutamine => IMP (module M00048, partly present):
1. 5-Phospho-alpha-D-ribose 1-diphosphate + L-Glutamine => 5-Phosphoribosylamine. 5-Phosphoribosylamine + Diphosphate + L-Glutamate <=> L-Glutamine + 5-Phospho-alpha-D-ribose 1-diphosphate + H2O (R01072, EC 2.4.2.14). Catalysed by amidophosphoribosyltransferase: FQB35_12240.
2. 5-Phosphoribosylamine => 5'-Phosphoribosylglycinamide. ATP + 5-Phosphoribosylamine + Glycine <=> ADP + Orthophosphate + 5'-Phosphoribosylglycinamide (R04144, EC 6.3.4.13). Catalysed by phosphoribosylamine---glycine ligase: purD (FQB35_12220).
3. 5'-Phosphoribosylglycinamide => 5'-Phosphoribosyl-N-formylglycinamide. 10-Formyltetrahydrofolate + 5'-Phosphoribosylglycinamide <=> Tetrahydrofolate + 5'-Phosphoribosyl-N-formylglycinamide (R04325, EC 2.1.2.2). Catalysed by phosphoribosylglycinamide formyltransferase 1: FQB35_12230.
4. 5'-Phosphoribosyl-N-formylglycinamide => 2-(Formamido)-N1-(5'-phosphoribosyl)acetamidine. ATP + 5'-Phosphoribosyl-N-formylglycinamide + L-Glutamine + H2O <=> ADP + Orthophosphate + 2-(Formamido)-N1-(5'-phosphoribosyl)acetamidine + L-Glutamate (R04463, EC 6.3.5.3). Catalysed by phosphoribosylformylglycinamidine synthase: FQB35_12325.
5. 2-(Formamido)-N1-(5'-phosphoribosyl)acetamidine => Aminoimidazole ribotide. ATP + 2-(Formamido)-N1-(5'-phosphoribosyl)acetamidine <=> ADP + Orthophosphate + Aminoimidazole ribotide (R04208, EC 6.3.3.1). Catalysed by phosphoribosylformylglycinamidine cyclo-ligase: FQB35_12235.
6. Aminoimidazole ribotide => 5-Carboxyamino-1-(5-phospho-D-ribosyl)imidazole. Reaction R07404. No gene is listed for this step.
7. 5-Carboxyamino-1-(5-phospho-D-ribosyl)imidazole <=> 1-(5-Phospho-D-ribosyl)-5-amino-4-imidazolecarboxylate (R07405, EC 5.4.99.18). Catalysed by 5-(carboxyamino)imidazole ribonucleotide mutase: purE (FQB35_12250).
8. 1-(5-Phospho-D-ribosyl)-5-amino-4-imidazolecarboxylate <=> 1-(5'-Phosphoribosyl)-5-amino-4-(N-succinocarboxamide)-imidazole. ATP + 1-(5-Phospho-D-ribosyl)-5-amino-4-imidazolecarboxylate + L-Aspartate <=> ADP + Orthophosphate + 1-(5'-Phosphoribosyl)-5-amino-4-(N-succinocarboxamide)-imidazole (R04591, EC 6.3.2.6). Catalysed by phosphoribosylaminoimidazole-succinocarboxamide synthase: FQB35_12245.
9. 1-(5'-Phosphoribosyl)-5-amino-4-(N-succinocarboxamide)-imidazole <=> 1-(5'-Phosphoribosyl)-5-amino-4-imidazolecarboxamide. 1-(5'-Phosphoribosyl)-5-amino-4-(N-succinocarboxamide)-imidazole <=> Fumarate + 1-(5'-Phosphoribosyl)-5-amino-4-imidazolecarboxamide (R04559, EC 4.3.2.2). Catalysed by adenylosuccinate lyase: FQB35_07385.
10. 1-(5'-Phosphoribosyl)-5-amino-4-imidazolecarboxamide => 1-(5'-Phosphoribosyl)-5-formamido-4-imidazolecarboxamide. 10-Formyltetrahydrofolate + 1-(5'-Phosphoribosyl)-5-amino-4-imidazolecarboxamide <=> Tetrahydrofolate + 1-(5'-Phosphoribosyl)-5-formamido-4-imidazolecarboxamide (R04560, EC 2.1.2.3). Catalysed by phosphoribosylaminoimidazolecarboxamide formyltransferase / IMP cyclohydrolase: purH (FQB35_12225).
11. 1-(5'-Phosphoribosyl)-5-formamido-4-imidazolecarboxamide <=> IMP. IMP + H2O <=> 1-(5'-Phosphoribosyl)-5-formamido-4-imidazolecarboxamide (R01127, EC 3.5.4.10). Catalysed by phosphoribosylaminoimidazolecarboxamide formyltransferase / IMP cyclohydrolase: purH.

Adenine ribonucleotide degradation, AMP => Urate (module M00958, partly present):
1. AMP => IMP. Reaction R00181. No gene is listed for this step.
2. IMP => Inosine. IMP + H2O <=> Inosine + Orthophosphate (R01126, EC 3.1.3.5). Catalysed by 5'/3'-nucleotidase: surE (FQB35_07265).
3. From the substrate of step 1: AMP => Adenosine. AMP + H2O <=> Adenosine + Orthophosphate (R00183, EC 3.1.3.5). Catalysed by 5'/3'-nucleotidase: surE.
4. Adenosine => Inosine. Adenosine + H2O <=> Inosine + Ammonia (R01560, EC 3.5.4.4). Catalysed by purine-nucleoside/S-methyl-5'-thioadenosine phosphorylase / adenosine deaminase: pgeF (FQB35_06035).
5. Inosine <=> Hypoxanthine. Inosine + Orthophosphate <=> Hypoxanthine + alpha-D-Ribose 1-phosphate (R01863, EC 2.4.2.1). Catalysed by purine-nucleoside phosphorylase: FQB35_02105, FQB35_05580; purine-nucleoside/S-methyl-5'-thioadenosine phosphorylase / adenosine deaminase: pgeF.
6. Hypoxanthine => Xanthine. Hypoxanthine + NAD+ + H2O <=> Xanthine + NADH + H+ (R01768, EC 1.17.1.4). Catalysed by xanthine dehydrogenase FAD-binding subunit: FQB35_13005.
7. Xanthine => Urate. Xanthine + NAD+ + H2O <=> Urate + NADH + H+ (R02103, EC 1.17.1.4). Catalysed by xanthine dehydrogenase FAD-binding subunit: FQB35_13005.

Guanine ribonucleotide biosynthesis, IMP => GDP,GTP (module M00050, partly present):
1. IMP => Xanthosine 5'-phosphate. IMP + NAD+ + H2O <=> Xanthosine 5'-phosphate + NADH + H+ (R01130, EC 1.1.1.205). Catalysed by IMP dehydrogenase: guaB (FQB35_12345).
2. Xanthosine 5'-phosphate => GMP. ATP + Xanthosine 5'-phosphate + Ammonia <=> AMP + Diphosphate + GMP (R01230, EC 6.3.5.2). Catalysed by GMP synthase (glutamine-hydrolysing): guaA (FQB35_12340). Alternatively: ATP + Xanthosine 5'-phosphate + L-Glutamine + H2O <=> AMP + Diphosphate + GMP + L-Glutamate (R01231, EC 6.3.5.2). Catalysed by GMP synthase (glutamine-hydrolysing): guaA.
3. GMP <=> GDP. ATP + GMP <=> ADP + GDP (R00332, EC 2.7.4.8). Catalysed by guanylate kinase: FQB35_06190.
4. GDP <=> GTP. Reaction R00330. No gene is listed for this step.

Adenine ribonucleotide biosynthesis, IMP => ADP,ATP (module M00049, partly present):
1. IMP => N6-(1,2-Dicarboxyethyl)-AMP. GTP + IMP + L-Aspartate <=> GDP + Orthophosphate + N6-(1,2-Dicarboxyethyl)-AMP (R01135, EC 6.3.4.4). Catalysed by adenylosuccinate synthase: FQB35_15190.
2. N6-(1,2-Dicarboxyethyl)-AMP => AMP. N6-(1,2-Dicarboxyethyl)-AMP <=> Fumarate + AMP (R01083, EC 4.3.2.2). Catalysed by adenylosuccinate lyase: FQB35_07385.
3. AMP <=> ADP. ATP + AMP <=> 2 ADP (R00127, EC 2.7.4.3). Catalysed by adenylate kinase: FQB35_01740.
4. ADP <=> ATP. Reaction R00331. No gene is listed for this step.

Guanine ribonucleotide degradation, GMP => Urate (module M00959, partly present):
1. GMP => Guanosine. GMP + H2O <=> Guanosine + Orthophosphate (R01227, EC 3.1.3.5). Catalysed by 5'/3'-nucleotidase: surE.
2. Guanosine <=> Guanine. Guanosine + Orthophosphate <=> Guanine + alpha-D-Ribose 1-phosphate (R02147, EC 2.4.2.1). Catalysed by purine-nucleoside phosphorylase: FQB35_02105, FQB35_05580; purine-nucleoside/S-methyl-5'-thioadenosine phosphorylase / adenosine deaminase: pgeF.
3. Guanine => Xanthine. Reaction R01676. No gene is listed for this step.
4. Xanthine => Urate. Reaction R02103 (FQB35_13005), as in step 7 of module M00958.

Further reactions:
(S)-Allantoin <=> Allantoate. (S)-Allantoin + H2O <=> Allantoate (R02425, EC 3.5.2.5). Catalysed by allantoinase: FQB35_13070.
D-Ribose 5-phosphate => 5-Phospho-alpha-D-ribose 1-diphosphate. ATP + D-Ribose 5-phosphate <=> AMP + 5-Phospho-alpha-D-ribose 1-diphosphate (R01049, EC 2.7.6.1). Catalysed by ribose-phosphate pyrophosphokinase: FQB35_01110.
1-(5'-Phosphoribosyl)-5-amino-4-imidazolecarboxamide <=> 5-Amino-4-imidazolecarboxyamide. 1-(5'-Phosphoribosyl)-5-amino-4-imidazolecarboxamide + Diphosphate <=> 5-Amino-4-imidazolecarboxyamide + 5-Phospho-alpha-D-ribose 1-diphosphate (R04378, EC 2.4.2.7). Catalysed by adenine phosphoribosyltransferase: FQB35_06615.
Adenine => Hypoxanthine. Adenine + H2O <=> Hypoxanthine + Ammonia (R01244, EC 3.5.4.2). Catalysed by adenine deaminase: ade (FQB35_12985), ade (FQB35_13020).
Hypoxanthine => IMP. IMP + Diphosphate <=> Hypoxanthine + 5-Phospho-alpha-D-ribose 1-diphosphate (R01132, EC 2.4.2.8). Catalysed by hypoxanthine phosphoribosyltransferase: hpt (FQB35_05875), hpt (FQB35_09470).
Adenine <=> Deoxyadenosine. Deoxyadenosine + Orthophosphate <=> Adenine + 2-Deoxy-D-ribose 1-phosphate (R02557, EC 2.4.2.1). Catalysed by purine-nucleoside phosphorylase: FQB35_02105, FQB35_05580.
dAMP <=> dADP. ATP + dAMP <=> ADP + dADP (R01547, EC 2.7.4.3). Catalysed by adenylate kinase: FQB35_01740.
dAMP <=> Deoxyadenosine. dAMP + H2O <=> Deoxyadenosine + Orthophosphate (R02088, EC 3.1.3.5). Catalysed by 5'/3'-nucleotidase: surE.
Deoxyinosine <=> Hypoxanthine. Deoxyinosine + Orthophosphate <=> Hypoxanthine + 2-Deoxy-D-ribose 1-phosphate (R02748, EC 2.4.2.1). Catalysed by purine-nucleoside phosphorylase: FQB35_02105, FQB35_05580.
AMP <=> Adenine. AMP + Diphosphate <=> Adenine + 5-Phospho-alpha-D-ribose 1-diphosphate (R00190, EC 2.4.2.7). Catalysed by adenine phosphoribosyltransferase: FQB35_06615.
Adenosine <=> Adenine. Adenosine + Orthophosphate <=> Adenine + alpha-D-Ribose 1-phosphate (R01561, EC 2.4.2.1). Catalysed by purine-nucleoside phosphorylase: FQB35_02105, FQB35_05580; purine-nucleoside/S-methyl-5'-thioadenosine phosphorylase / adenosine deaminase: pgeF.
Xanthine => Xanthosine 5'-phosphate. Xanthosine 5'-phosphate + Diphosphate <=> Xanthine + 5-Phospho-alpha-D-ribose 1-diphosphate (R02142, EC 2.4.2.8). Catalysed by hypoxanthine phosphoribosyltransferase: hpt.
Xanthosine 5'-phosphate => Xanthosine. Xanthosine 5'-phosphate + H2O <=> Xanthosine + Orthophosphate (R02719, EC 3.1.3.5). Catalysed by 5'/3'-nucleotidase: surE.
Xanthosine <=> Xanthine. Xanthosine + Orthophosphate <=> Xanthine + alpha-D-Ribose 1-phosphate (R02297, EC 2.4.2.1). Catalysed by purine-nucleoside phosphorylase: FQB35_02105, FQB35_05580.
ATP => dATP. ATP + Formate <=> dATP + CO2 + H2O (R11634, EC 1.1.98.6). Catalysed by ribonucleoside-triphosphate reductase (formate): FQB35_00900.
Guanine => GMP. GMP + Diphosphate <=> Guanine + 5-Phospho-alpha-D-ribose 1-diphosphate (R01229, EC 2.4.2.8). Catalysed by hypoxanthine phosphoribosyltransferase: hpt.
dGTP => dGMP. dGTP + H2O <=> dGMP + Diphosphate (R01855, EC 3.6.1.-). Catalysed by XTP/dITP diphosphohydrolase: FQB35_11840.
dGMP <=> Deoxyguanosine. dGMP + H2O <=> Deoxyguanosine + Orthophosphate (R01968, EC 3.1.3.5). Catalysed by 5'/3'-nucleotidase: surE.
dGMP <=> dGDP. ATP + dGMP <=> ADP + dGDP (R02090, EC 2.7.4.8). Catalysed by guanylate kinase: FQB35_06190.
N6-Succino-2-amino-2'-deoxyadenylate => dZMP. N6-Succino-2-amino-2'-deoxyadenylate <=> dZMP + Fumarate (R12851, EC 4.3.2.2). Catalysed by adenylosuccinate lyase: FQB35_07385.
dZMP => dZDP. dZMP + ATP <=> dZDP + ADP (R12852, EC 2.7.4.8). Catalysed by guanylate kinase: FQB35_06190.
Deoxyguanosine <=> Guanine. Deoxyguanosine + Orthophosphate <=> Guanine + 2-Deoxy-D-ribose 1-phosphate (R01969, EC 2.4.2.1). Catalysed by purine-nucleoside phosphorylase: FQB35_02105, FQB35_05580.
dGTP => Deoxyguanosine. dGTP + H2O <=> Deoxyguanosine + Triphosphate (R01856, EC 3.1.5.1). Catalysed by dGTPase: FQB35_08135.
GTP => Guanosine 3'-diphosphate 5'-triphosphate. ATP + GTP <=> AMP + Guanosine 3'-diphosphate 5'-triphosphate (R00429, EC 2.7.6.5). Catalysed by GTP diphosphokinase / guanosine-3',5'-bis(diphosphate) 3'-diphosphatase: FQB35_06620; GTP pyrophosphokinase: FQB35_10740.
Guanosine 3'-diphosphate 5'-triphosphate <=> Guanosine 3',5'-bis(diphosphate). Guanosine 3'-diphosphate 5'-triphosphate + H2O <=> Guanosine 3',5'-bis(diphosphate) + Orthophosphate (R03409, EC 3.6.1.11, 3.6.1.40). Catalysed by exopolyphosphatase / guanosine-5'-triphosphate,3'-diphosphate pyrophosphatase: FQB35_01175.
Guanosine 3',5'-bis(diphosphate) <=> GDP. Guanosine 3',5'-bis(diphosphate) + H2O <=> GDP + Diphosphate (R00336, EC 3.1.7.2). Catalysed by GTP diphosphokinase / guanosine-3',5'-bis(diphosphate) 3'-diphosphatase: FQB35_06620.
GTP => dGTP. GTP + Formate <=> dGTP + CO2 + H2O (R11633, EC 1.1.98.6). Catalysed by ribonucleoside-triphosphate reductase (formate): FQB35_00900.
ITP => IMP. ITP + H2O <=> IMP + Diphosphate (R00720, EC 3.6.1.66). Catalysed by XTP/dITP diphosphohydrolase: FQB35_11840.
ADP-ribose => D-Ribose 5-phosphate. ADP-ribose + H2O <=> AMP + D-Ribose 5-phosphate (R01054, EC 3.6.1.13, 3.6.1.-). Catalysed by ADP-ribose diphosphatase: FQB35_04185.
alpha-D-Ribose 1-phosphate <=> D-Ribose 5-phosphate (R01057, EC 5.4.2.2, 5.4.2.7). Catalysed by phosphoglucomutase: FQB35_02705, FQB35_13425; phosphopentomutase: FQB35_05585.
XTP => Xanthosine 5'-phosphate. XTP + H2O <=> Xanthosine 5'-phosphate + Diphosphate (R02720, EC 3.6.1.66). Catalysed by XTP/dITP diphosphohydrolase: FQB35_11840.
dITP => 2'-Deoxyinosine 5'-phosphate. dITP + H2O <=> 2'-Deoxyinosine 5'-phosphate + Diphosphate (R03531, EC 3.6.1.66). Catalysed by XTP/dITP diphosphohydrolase: FQB35_11840.
3'-AMP => Adenosine. 3'-AMP + H2O <=> Adenosine + Orthophosphate (R01562, EC 3.1.3.6). Catalysed by 5'/3'-nucleotidase: surE.
Guanosine 3'-phosphate => Guanosine. Guanosine 3'-phosphate + H2O <=> Guanosine + Orthophosphate (R02148, EC 3.1.3.6). Catalysed by 5'/3'-nucleotidase: surE.

Modules complete in this genome:
PRPP biosynthesis, ribose-5P => PRPP (M00005)
